D-Amino acid metabolism - Halalkalibacter krulwichiae
KEGG pathway bkw00470
Organism: Halalkalibacter krulwichiae (Prokaryotes > Bacteria > Bacilli > Halalkalibacter)
Genes are placed on KEGG's reference pathway by orthology. The organism may not use every step.
Class: Metabolism > Metabolism of other amino acids

[Reactions]
- D-Ornithine <=> 5-Amino-2-oxopentanoic acid. D-Ornithine + 2-Oxo acid <=> 5-Amino-2-oxopentanoic acid + D-Amino acid (R02459, EC 2.6.1.21). Catalysed by D-alanine transaminase: dat_2 (BkAM31D_17000).
- D-Arginine <=> 5-Guanidino-2-oxopentanoate. D-Arginine + 2-Oxo acid <=> 5-Guanidino-2-oxopentanoate + D-Amino acid (R02924, EC 2.6.1.21). Catalysed by D-alanine transaminase: dat_2.
- L-Alanine <=> D-Alanine (R00401, EC 5.1.1.1). Catalysed by alanine racemase: alr_1 (BkAM31D_01305), alr_2 (BkAM31D_25025).
- D-Alanine <=> Pyruvate. D-Alanine + 2-Oxoglutarate <=> Pyruvate + D-Glutamate (R01148, EC 2.6.1.21). Catalysed by D-alanine transaminase: dat_2.
- D-Alanine => D-Alanyl-D-alanine. ATP + 2 D-Alanine <=> ADP + Orthophosphate + D-Alanyl-D-alanine (R01150, EC 6.3.2.4). Catalysed by D-alanine-D-alanine ligase: ddl (BkAM31D_01725).
- D-Alanine <=> Pyruvate. D-Amino acid + Pyruvate <=> 2-Oxo acid + D-Alanine (R01344, EC 2.6.1.21). Catalysed by D-alanine transaminase: dat_2.
- D-Glutamine => D-Glutamate. D-Glutamine + H2O <=> D-Glutamate + Ammonia (R01579, EC 3.5.1.2). Catalysed by glutaminase: glsA2 (BkAM31D_15530), glsA1 (BkAM31D_09295); phosphoribosylformylglycinamidine synthase subunit PurQ / glutaminase: purQ (BkAM31D_01930).
- D-Glutamate => UDP-N-acetylmuramoyl-L-alanyl-D-glutamate. ATP + UDP-N-acetylmuramoyl-L-alanine + D-Glutamate <=> ADP + Orthophosphate + UDP-N-acetylmuramoyl-L-alanyl-D-glutamate (R02783, EC 6.3.2.9). Catalysed by UDP-N-acetylmuramoylalanine--D-glutamate ligase: murD_2 (BkAM31D_15265).
- L-Glutamate <=> D-Glutamate (R00260, EC 5.1.1.3). Catalysed by glutamate racemase: murI (BkAM31D_18345).
- D-Phenylalanine <=> Phenylpyruvate. D-Phenylalanine + 2-Oxoglutarate <=> Phenylpyruvate + D-Glutamate (R01582, EC 2.6.1.21). Catalysed by D-alanine transaminase: dat_2.
- L-Proline <=> D-Proline (R01255, EC 5.1.1.4). Catalysed by proline racemase: BkAM31D_21850.
- LL-2,6-Diaminoheptanedioate <=> meso-2,6-Diaminoheptanedioate (R02735, EC 5.1.1.7). Catalysed by diaminopimelate epimerase: dapF (BkAM31D_19855).
- meso-2,6-Diaminoheptanedioate => L-Lysine. meso-2,6-Diaminoheptanedioate <=> L-Lysine + CO2 (R00451, EC 4.1.1.20). Catalysed by diaminopimelate decarboxylase: lysA (BkAM31D_06445).
- D-Lysine => 6-Amino-2-oxohexanoate. D-Lysine + 2-Oxo acid <=> 6-Amino-2-oxohexanoate + D-Amino acid (R02851, EC 2.6.1.21). Catalysed by D-alanine transaminase: dat_2.
